Pentose and glucuronate interconversions in Aeromonas bestiarum
Subsystem of Aeromonas_bestiarum_S24_bc24_testmultiplegenomes (TheMEMOLab/SalmonMicrobialGenomeAtlas_SMGA), a genome-scale metabolic model of Aeromonas bestiarum. It holds 6 reactions and 6 genes.

reaction | equation | compartment | EC | gene rule | PMID
arabinose-5-phosphate isomerase | D-ribulose 5-phosphate(2-) <-> D-Arabinose 5-phosphate | cytosol | 5.3.1.13 | Aeromonas_bestiarum_S24_bc24__testmultiplegenomes.RAST.CDS.1013 | -
L-arabinose isomerase | L-arabinose <-> L-Ribulose | cytosol | 5.3.1.4, 5.3.1.5 | Aeromonas_bestiarum_S24_bc24__testmultiplegenomes.RAST.CDS.2601 | -
ATP:D-ribulose-5-phosphate 1-phosphotransferase | ATP + D-ribulose 5-phosphate(2-) <-> ADP + H+ + D-Ribulose 1,5-bisphosphate | cytosol | - | Aeromonas_bestiarum_S24_bc24__testmultiplegenomes.RAST.CDS.4200 | -
L-ribulose-phosphate 4-epimerase | L-Ribulose 5-phosphate <-> D-xylulose 5-phosphate(2-) | cytosol | 5.1.3.4 | Aeromonas_bestiarum_S24_bc24__testmultiplegenomes.RAST.CDS.2602 | -
UDP-4-amino-4-deoxy-L-arabinose formyltransferase | 10-Formyltetrahydrofolate + UDP-4-amino-4-deoxy-L-arabinose <-> H+ + 5,6,7,8-Tetrahydrofolate + Uridine 5-diphospho-beta-(4-deoxy-4-formamido-L-arabinose) | cytosol | - | Aeromonas_bestiarum_S24_bc24__testmultiplegenomes.RAST.CDS.4194 | -
UDPglucoseNAD+ oxidoreductase | H2O + 2 NAD+ + UDPglucose <-> 3 H+ + 2 NADH + UDP-D-glucuronate | cytosol | - | Aeromonas_bestiarum_S24_bc24__testmultiplegenomes.RAST.CDS.4191 | -